9544 (GEMsforTrophicLevels): O-glycan metabolism
Organism: Macaca mulatta
17 reactions and 30 genes.

- [protein] + serine → [protein]-L-serine + H2O in the cytosol. HMR 7197, no gene assigned.
- [protein]-L-serine + UDP-N-acetyl-D-galactosamine → H+ + Tn-antigen + UDP in the Golgi apparatus. HMR_7436 (EC 2.4.1.41), encoded by GALNT1 or GALNT2 or GALNT14 or GALNT9 or GALNT18 or GALNT10 or GALNT11 or GALNT7 or GALNTL6 or GALNT5 or GALNTL5 or GALNT3 or GALNT12 or GALNT16 or ENSMMUG00000020813 or GALNT17 or GALNT15 or GALNT6 or GALNT13.
- Tn-antigen + UDP-N-acetylglucosamine → core 3 + H+ + UDP in the Golgi apparatus. HMR_7174 (EC 2.4.1.147), encoded by B3GNT6.
- core 3 + UDP-N-acetylglucosamine → core 4 + H+ + UDP in the Golgi apparatus. HMR_7175 (EC 2.4.1.148), encoded by GCNT3 or B3GNT6.
- Tn-antigen + UDP-N-acetylglucosamine → G00031 + H+ + UDP in the Golgi apparatus. Beta-1, 3-Galactosyl-O-Glycosyl-Glycoprotein Beta-1, 6-N-Acetylglucosaminyltransferase (EC 2.4.1.102), encoded by GCNT3 or GCNT4 or GCNT1.
- G00031 + UDP-galactose → G00032 + H+ + UDP in the Golgi apparatus. HMR 7181 (EC 2.4.1.-), encoded by B4GALT5.
- CMP-N-acetylneuraminate + Tn-antigen → CMP + H+ + sialyl-Tn antigen in the Golgi apparatus. HMR_7183 (EC 2.4.99.3), encoded by ST6GALNAC1.
- Tn-antigen + UDP-galactose → H+ + T-antigen + UDP in the Golgi apparatus. HMR_7438 (EC 2.4.1.122), encoded by C1GALT1C1 or C1GALT1.
- CMP-N-acetylneuraminate + T-antigen → CMP + H+ + sialyl-T antigen in the Golgi apparatus. HMR_7171 (EC 2.4.99.4), encoded by ST3GAL4 or ST3GAL1 or ST3GAL2.
- CMP-N-acetylneuraminate + sialyl-T antigen → CMP + disialyl-T antigen + H+ in the Golgi apparatus. HMR_7172 (EC 2.4.99.3), encoded by ST6GALNAC1.
- T-antigen + UDP-N-acetylglucosamine → core 2 + H+ + UDP in the Golgi apparatus. HMR_7440 (EC 2.4.1.102), encoded by GCNT3 or GCNT4 or GCNT1.
- Tn-antigen + UDP-N-acetyl-D-galactosamine → core 5 + H+ + UDP in the Golgi apparatus. HMR_8256, no gene assigned.
- Tn-antigen + UDP-N-acetylglucosamine → core 6 + H+ + UDP in the Golgi apparatus. HMR_8257, encoded by GCNT1.
- core 6 + UDP-galactose → F1alpha + H+ + UDP in the Golgi apparatus. HMR_8258, no gene assigned.
- Tn-antigen + UDP-N-acetyl-D-galactosamine → core 7 + H+ + UDP in the Golgi apparatus. HMR_8260, no gene assigned.
- Tn-antigen + UDP-galactose → core 8 + H+ + UDP in the Golgi apparatus. HMR_8261, no gene assigned.
- UDP-N-acetyl-D-galactosamine + Protein-Linked Serine Or Threonine Residue (O-Glycosylation Site) → H+ + Tn-antigen + UDP in the Golgi apparatus. Galnac Transferase, Golgi Apparatus (EC 2.4.1.41), encoded by GALNT1 or GALNT2 or GALNT14 or GALNT9 or GALNT10 or GALNT11 or GALNT7 or GALNT5 or GALNT3 or GALNT12 or ENSMMUG00000020813 or GALNT15 or GALNT6 or GALNT13. PMID 10767557, 12417297, 12507512, 12634319, 15147861, 9765313.

Genes: ST3GAL4, ST3GAL1, ST3GAL2, ST6GALNAC1, B3GNT6, GCNT3, GCNT4, GCNT1, B4GALT5, GALNT1, GALNT2, GALNT14, GALNT9, GALNT18, GALNT10, GALNT11, GALNT7, GALNTL6, GALNT5, GALNTL5, GALNT3, GALNT12, GALNT16, ENSMMUG00000020813, GALNT17, GALNT15, GALNT6, GALNT13, C1GALT1C1, C1GALT1